Organism: Rattus norvegicus (translated from human by orthology)

Regulation collected from pathway and interaction resources:
Egfr acts on [this gene product] [BEL-Large-Corpus, HINT, IntAct, Lit-BM-17; PMID 24658140, 25402006, 31980649, 15951569]
Binding partners, no direction known: A6H9Q3 [Lit-BM-17, SPIKE; PMID 20936779, 22558309]; Bccip [HPRD, SPIKE; PMID 16169070]; Eps15l1 [HINT, Lit-BM-17; PMID 32203420, 33961781, 35271311, 20697350, 22558309]; Faslg [HINT, Lit-BM-17, SPIKE; PMID 19807924, 22558309]; Map4k3 [SPIKE; PMID 20936779]; Megf10 [HPRD, SPIKE; PMID 12421765, 17145710]; Ptn [HPRD, SPIKE; PMID 16169070, 16713569]; Sema6a [HPRD, SPIKE; PMID 12421765, 17145710]; Synj2 [HPRD, Lit-BM-17, SPIKE; PMID 12421765, 22558309, 17145710]; Tbl3 [HPRD, SPIKE; PMID 16169070]; Was [HINT, HPRD, Lit-BM-17; PMID 11748279, 22558309]

Target: Itsn2
Identifier: A0A8I6A8K6